Photosystem I in Aegicerativicinus sediminis SM2-F

Genome GCF_015476115.1 (Bacteroidota); 2 of 17 orthologous groups present.

- Ycf3, Photosystem I assembly protein Ycf3, contains TPR repeats (COG5713): ISU00_RS01635 (WP_228852299.1, 685 aa), ISU00_RS06790 (WP_228853297.1, 547 aa), ISU00_RS07095 (WP_228853357.1, 648 aa), ISU00_RS10120 (WP_228850544.1, 460 aa)
- Ycf37, Photosystem I assembly protein Ycf37, contains TPR repeats (COG5714): ISU00_RS04035 (WP_228852759.1, 296 aa), ISU00_RS07705 (WP_228853477.1, 390 aa), ISU00_RS16665 (WP_228851808.1, 481 aa)
Not found in this genome: PsaA (COG5701), PsaB (COG5702), PsaC (COG5703), PsaD (COG5704), PsaE (COG5705), PsaF (COG5706), PsaI (COG5707), PsaJ (COG5708), PsaK (COG5709), PsaL (COG5710), PsaM (COG5711), Ycf4 (COG5712), Ycf33 (COG5715), LHCA5 (COG5743), PsaX (COG5745)
